One subsystem of EMBL GEMs Selenihalanaerobacter shriftii ATCC BAA 73, a genome-scale metabolic model of Selenihalanaerobacter shriftii ATCC BAA 73: 3 reactions and 4 genes.
The model file names no subsystems; reactions are grouped by the subsystem or pathway that their identifiers have in BiGG, VMH, KEGG or MetaCyc, so a group may be only a fragment of its pathway.

reaction | equation | compartment | EC | gene rule | PMID
Nicotinate-mononucleotide adenylyltransferase | ATP + Deamino-NAD+ + L-Glutamine + H2O => AMP + L-Glutamate + H+ + NAD+ + Diphosphate | cytosol | 6.3.5.1 | WP_078809503.1 | -
Nicotinamide ribonucleotide phosphohydrolase | H2O + NMN => Phosphate + N Ribosylnicotinamide C11H15N2O5 | cytosol | 3.1.3.5 | WP_078808759.1 | -
Purine nucleoside phosphorylase | Phosphate + N Ribosylnicotinamide C11H15N2O5 <=> H+ + Nicotinamide + Alpha-D-Ribose 1-phosphate | cytosol | 2.4.2.1 | WP_078809560.1 or WP_078809824.1 | -

Genes: WP_078809503.1, WP_078808759.1, WP_078809560.1, WP_078809824.1

Subsystem: NAD Metabolism